Organism: Succinatimonas hippei YIT 12066. Proteins placed by automatic annotation (unreviewed entries).

Member: glucosamine-1-phosphate N-acetyltransferase (EC 2.3.1.157); UDP-N-acetylglucosamine diphosphorylase (EC 2.7.7.23). Genes: glmU (HMPREF9444_00116, E8LHF7)
  alpha-D-glucosamine 1-phosphate + acetyl-CoA = N-acetyl-alpha-D-glucosamine 1-phosphate + CoA + H(+) [RHEA:13725]
  N-acetyl-alpha-D-glucosamine 1-phosphate + UTP + H(+) = UDP-N-acetyl-alpha-D-glucosamine + diphosphate [RHEA:13509]
Member: UDP-3-O-(3-hydroxymyristoyl)glucosamine N-acyltransferase (EC 2.3.1.191). Genes: lpxD (HMPREF9444_00871, E8LJJ2)
  a UDP-3-O-[(3R)-3-hydroxyacyl]-alpha-D-glucosamine + a (3R)-hydroxyacyl-[ACP] = a UDP-2-N,3-O-bis[(3R)-3-hydroxyacyl]-alpha-D-glucosamine + holo-[ACP] + H(+) [RHEA:53836]
Member: lipid-A-disaccharide synthase (EC 2.4.1.182). Genes: lpxB (HMPREF9444_00875, E8LJJ6)
  a lipid X + a UDP-2-N,3-O-bis[(3R)-3-hydroxyacyl]-alpha-D-glucosamine = a lipid A disaccharide + UDP + H(+) [RHEA:67828]

Pathway: LPS lipid A biosynthesis (bacterial outer membrane biogenesis) in Succinatimonas hippei YIT 12066.
